L-methionine biosynthesis via de novo pathway in Candidatus Sodalis pierantonii str. SOPE

Class: Amino-acid biosynthesis. Proteins placed by automatic annotation (unreviewed entries).

Sub-pathway: L-homoserine from L-aspartate
Step 1 of 3: aspartate kinase (EC 2.7.2.4); homoserine dehydrogenase (EC 1.1.1.3). Genes: thrA (SOPEG_1355, W0HM85)
  L-aspartate + ATP = 4-phospho-L-aspartate + ADP [RHEA:23776]
  L-homoserine + NAD(+) = L-aspartate 4-semialdehyde + NADH + H(+) [RHEA:15757]
  L-homoserine + NADP(+) = L-aspartate 4-semialdehyde + NADPH + H(+) [RHEA:15761]
Step 2 of 3: aspartate-semialdehyde dehydrogenase (EC 1.2.1.11). Genes: asd (SOPEG_0311, W0HLP6)
  L-aspartate 4-semialdehyde + phosphate + NADP(+) = 4-phospho-L-aspartate + NADPH + H(+) [RHEA:24284]
